AGORA2 Massilibacterium senegalense DSM 100455: Nucleotide interconversion
Organism: Massilibacterium senegalense DSM 100455
58 reactions and 31 genes.
Reactions are grouped by the subsystem they have in other AGORA2 strains.

- 2,3-cyclic UMP(1-) + H2O → 3-UMP(2-) + H+ in the cytoplasm. 2,3-Cyclic UMP 3-nucleotidohydrolase (EC 3.1.4.16), encoded by BN1372_RS01280.
- 2,3-Cyclic CMP + H2O → 3-cmp + H+ in the cytoplasm. 2,3-Cyclic CMP 3-nucleotidohydrolase (EC 3.1.4.16), encoded by BN1372_RS01280.
- 2,3-Cyclic AMP + H2O → 3-AMP(2-) + H+ in the cytoplasm. 2,3-Cyclic AMP 3-nucleotidohydrolase (EC 3.1.4.16), encoded by BN1372_RS01280.
- 2,3-Cyclic GMP + H2O → 3-GMP + H+ in the cytoplasm. 2,3-Cyclic GMP 3-nucleotidohydrolase (EC 3.1.4.16), encoded by BN1372_RS01280.
- AMP + ATP ⇌ 2 ADP in the cytoplasm. Adenylate Kinase (EC 2.7.4.3), encoded by BN1372_RS00355.
- AMP + triphosphate(5-) ⇌ ADP + Diphosphate in the cytoplasm. adenylate kinase (Inorganic triphosphate) (EC 2.7.4.3), encoded by BN1372_RS00355.
- ATP → 3,5-cyclic AMP(1-) + Diphosphate in the cytoplasm. Adenylate Cyclase (EC 4.6.1.1), encoded by BN1372_RS04250.
- ADPribose + H2O → AMP + 2 H+ + alpha-D-Ribose 5-phosphate in the cytoplasm. ADPribose Diphosphatase (EC 3.6.1.13), encoded by BN1372_RS02380 or BN1372_RS08205.
- H2O + adenosine 3,5-bismonophosphate(4-) → AMP + phosphate in the cytoplasm. 3, 5-Bisphosphate Nucleotidase (EC 3.1.3.7, 3.1.3.97), no gene assigned.
- ATP + CMP ⇌ ADP + CDP in the cytoplasm. Cytidylate Kinase (CMP) (EC 2.7.4.14, 2.7.4.25), encoded by BN1372_RS07845.
- ATP + CDP ⇌ ADP + CTP in the cytoplasm. Nucleoside-Diphosphate Kinase (ATP:CDP) (EC 2.7.4.6), encoded by BN1372_RS07745.
- CTP + H2O → CMP + H+ + Diphosphate in the cytoplasm. Nucleoside triphosphate pyrophosphorylase (ctp) (EC 3.6.1.65, 3.6.1.8, 3.6.1.9), encoded by BN1372_RS14235.
- CDP + Reduced thioredoxin → dCDP + H2O + Oxidized thioredoxin in the cytoplasm. Ribonucleoside-Diphosphate Reductase (CDP) (EC 1.17.4.1), encoded by BN1372_RS06350 or BN1372_RS06355.
- ATP + dCMP ⇌ ADP + dCDP in the cytoplasm. Cytidylate Kinase (dCMP) (EC 2.7.4.13, 2.7.4.14, 2.7.4.25), encoded by BN1372_RS07845.
- ATP + dCDP ⇌ ADP + dCTP in the cytoplasm. Nucleoside-Diphosphate Kinase (ATP:dCDP) (EC 2.7.4.6), encoded by BN1372_RS07745.
- ATP + Deoxyuridine → ADP + dUMP + H+ in the cytoplasm. Deoxyuridine Kinase (ATP:Deoxyuridine) (EC 2.7.1.145, 2.7.1.21), encoded by BN1372_RS12830.
- dUMP + FADH2 + 5,10-Methylenetetrahydrofolate → dTMP + FAD + 5,6,7,8-Tetrahydrofolate in the cytoplasm. thymidylate synthase  (Flavin-dependent, NAD) (EC 2.1.1.148), no gene assigned.
- ATP + dTMP → ADP + dTDP in the cytoplasm. DTMP Kinase (EC 2.7.4.12, 2.7.4.13, 2.7.4.9), encoded by BN1372_RS14095.
- ATP + dTDP ⇌ ADP + dTTP in the cytoplasm. Nucleoside-Diphosphate Kinase (ATP:dTDP) (EC 2.7.4.6), encoded by BN1372_RS07745.
- dTTP + H2O → dTMP + H+ + Diphosphate in the cytoplasm. Nucleoside triphosphate pyrophosphorylase (dttp) (EC 3.6.1.19), encoded by BN1372_RS14235.
- ATP + dUMP ⇌ ADP + dUDP in the cytoplasm. ATP:dUMP Phosphotransferase (EC 3.2.1.18), encoded by BN1372_RS14095.
- ATP + dUDP ⇌ ADP + dUTP in the cytoplasm. Nucleoside-Diphosphate Kinase (ATP:dUDP) (EC 2.7.4.6), encoded by BN1372_RS07745.
- Deoxyuridine + phosphate ⇌ 2-Deoxy-D-ribose 1-phosphate + uracil in the cytoplasm. Deoxyuridine Phosphorylase (EC 2.4.2.1, 2.4.2.2, 2.4.2.3, 2.4.2.4), encoded by BN1372_RS08175 or BN1372_RS08170 or BN1372_RS08165.
- ATP + GDP ⇌ ADP + GTP in the cytoplasm. Nucleoside-Diphosphate Kinase (ATP:GDP) (EC 2.7.4.6), encoded by BN1372_RS07745.
- ATP + UDP ⇌ ADP + UTP in the cytoplasm. Nucleoside-Diphosphate Kinase (ATP:UDP) (EC 2.7.4.6), encoded by BN1372_RS07745.
- ATP + Ammonium + UTP → ADP + CTP + 2 H+ + phosphate in the cytoplasm. CTP Synthase (NH3) (EC 6.3.4.2), encoded by BN1372_RS12875.
- H2O + UTP → H+ + Diphosphate + UMP in the cytoplasm. Nucleoside triphosphate pyrophosphorylase (utp) (EC 3.6.1.8, 3.6.1.9), encoded by BN1372_RS14235.
- ATP + UMP ⇌ ADP + UDP in the cytoplasm. UMP Kinase (EC 2.7.4.14, 2.7.4.22, 2.7.4.4), encoded by BN1372_RS05705.
- ATP + IDP(3-) ⇌ ADP + ITP(3-) in the cytoplasm. Nucleoside-Diphosphate Kinase (ATP:IDP) (EC 2.7.4.6), encoded by BN1372_RS07745.
- H2O + ITP(3-) → H+ + IMP + Diphosphate in the cytoplasm. Nucleoside Triphosphate Pyrophosphorylase (ITP) (EC 3.6.1.-, 3.6.1.8, 3.6.1.9), encoded by BN1372_RS09915.
- L-aspartate + GTP + IMP → N6-(1,2-Dicarboxyethyl)-AMP + GDP + 2 H+ + phosphate in the cytoplasm. Adenylosuccinate Synthase (EC 6.3.4.4), encoded by BN1372_RS13750.
- H2O + IMP + NAD+ → H+ + NADH + Xanthosine 5-phosphate in the cytoplasm. IMP Dehydrogenase (EC 1.1.1.205), encoded by BN1372_RS13940.
- ATP + L-glutamine + H2O + Xanthosine 5-phosphate → AMP + L-glutamate + GMP + 2 H+ + Diphosphate in the cytoplasm. GMP Synthase (EC 6.3.5.2), encoded by BN1372_RS01910 or BN1372_RS01910.
- ATP + GMP ⇌ ADP + GDP in the cytoplasm. Guanylate Kinase (GMP:ATP) (EC 2.7.4.8), encoded by BN1372_RS05265.
- dATP + GMP ⇌ dADP + GDP in the cytoplasm. guanylate kinase (GMPdATP) (EC 2.7.4.8), encoded by BN1372_RS05265.
- ATP + dADP ⇌ ADP + dATP in the cytoplasm. Nucleoside-Diphosphate Kinase (ATP:dADP) (EC 2.7.4.6), encoded by BN1372_RS07745.
- ATP + dAMP(2-) ⇌ ADP + dADP in the cytoplasm. ATP:AMP Phosphotransferase Ec:2.7.4.11, encoded by BN1372_RS00355.
- GMP + H2O → Guanosine + phosphate in the cytoplasm. 5-Nucleotidase (GMP) (EC 3.1.3.5), encoded by BN1372_RS08810.
- H2O + Xanthosine 5-phosphate → phosphate + xanthosine in the cytoplasm. 5-Nucleotidase (XMP) (EC 3.1.3.5), encoded by BN1372_RS08810.
- phosphate + xanthosine ⇌ alpha-D-Ribose 1-phosphate + Xanthine in the cytoplasm. Purine-Nucleoside Phosphorylase (Xanthosine) (EC 2.4.2.-, 2.4.2.1), encoded by BN1372_RS08175 or BN1372_RS08170.
- Adenosine + phosphate ⇌ Adenine + alpha-D-Ribose 1-phosphate in the cytoplasm. Purine-Nucleoside Phosphorylase (Adenosine) (EC 2.4.2.1), encoded by BN1372_RS08175 or BN1372_RS08170.
- Adenine + H2O + H+ → Hypoxanthine + Ammonium in the cytoplasm. adenine deaminase (EC 3.5.4.2), encoded by BN1372_RS01745.
- dAMP(2-) + H2O → 2-deoxyadenosine + phosphate in the cytoplasm. 5-Nucleotidase (dAMP) (EC 3.1.3.5, 3.1.3.89), encoded by BN1372_RS08810.
- GTP + H2O → GDP + H+ + phosphate in the cytoplasm. nucleoside-triphosphatase (GTP) (EC 3.6.1.15, 3.6.1.5, 3.6.5.1), encoded by BN1372_RS05310.
- dITP(4-) + H2O → 2-deoxyinosine 5-phosphate(2-) + H+ + Diphosphate in the cytoplasm. Nucleoside Triphosphate Pyrophosphorylase (dITP) (EC 3.6.1.-, 3.6.1.66), encoded by BN1372_RS09915.
- H2O + XTP → H+ + Diphosphate + Xanthosine 5-phosphate in the cytoplasm. Nucleoside Triphosphate Pyrophosphorylase (XTP) (EC 3.6.1.19), encoded by BN1372_RS09915.
- ATP + H2O → AMP + H+ + Diphosphate in the cytoplasm. Nucleoside triphosphate pyrophosphorylase (atp) (EC 3.6.1.8, 3.6.1.9), encoded by BN1372_RS14235.
- H2O + Guanosine 3,5-bis(diphosphate) → GDP + Diphosphate in the cytoplasm. guanosine-3,5-bis(diphosphate) 3-diphosphatase (EC 3.1.7.2), encoded by BN1372_RS09375.
- ADP + Reduced thioredoxin → dADP + H2O + Oxidized thioredoxin in the cytoplasm. Ribonucleoside-Diphosphate Reductase (ADP) (EC 1.17.4.1), encoded by BN1372_RS06350 or BN1372_RS06355.
- GDP + Reduced thioredoxin → dGDP + H2O + Oxidized thioredoxin in the cytoplasm. Ribonucleoside-Diphosphate Reductase (GDP) (EC 1.17.4.1), encoded by BN1372_RS06350 or BN1372_RS06355 or BN1372_RS11375 or BN1372_RS13115 or BN1372_RS09980.
- ATP + dGMP ⇌ ADP + dGDP in the cytoplasm. Deoxyguanylate Kinase (dGMP:ATP) (EC 2.7.4.12, 2.7.4.13, 2.7.4.8), encoded by BN1372_RS05265.
- ATP + dGDP ⇌ ADP + dGTP in the cytoplasm. Nucleoside-Diphosphate Kinase (ATP:dGDP) (EC 2.7.4.6), encoded by BN1372_RS07745.
- dGTP + H2O → dGMP + H+ + Diphosphate in the cytoplasm. Nucleoside triphosphate pyrophosphorylase (dgtp) (EC 3.6.1.-, 3.6.1.19, 3.6.1.9), encoded by BN1372_RS14235.
- dGMP + H2O → Deoxyguanosine + phosphate in the cytoplasm. 5-Nucleotidase (dGMP) (EC 3.1.3.5, 3.1.3.89), encoded by BN1372_RS08810.
- Reduced thioredoxin + UDP → dUDP + H2O + Oxidized thioredoxin in the cytoplasm. Ribonucleoside-Diphosphate Reductase (UDP) (EC 1.17.4.1), encoded by BN1372_RS06350 or BN1372_RS06355.
- ATP + H+ + sulfate → 5-adenylyl sulfate(2-) + Diphosphate in the cytoplasm. Sulfate Adenylyltransferase (EC 2.7.7.4), encoded by BN1372_RS10995.
- 5-adenylyl sulfate(2-) + ATP → ADP + H+ + Phosphoadenosine phosphosulfate in the cytoplasm. Adenylyl-Sulfate Kinase (EC 2.7.1.25), encoded by BN1372_RS10990.
- ATP + Thymidine → ADP + dTMP + H+ in the cytoplasm. Thymidine Kinase (ATP:Thymidine) (EC 2.7.1.145, 2.7.1.21), encoded by BN1372_RS12830.